Pathway: Purine metabolism - Burkholderia territorii
KEGG pathway btei00230
Organism: Burkholderia territorii (Prokaryotes > Bacteria > Betaproteobacteria > Burkholderia)
The steps and any description are KEGG's general ones. This genome's genes are matched to them by orthology.
Class: Metabolism > Nucleotide metabolism

## De novo purine biosynthesis, PRPP + glutamine => IMP (module M00048, complete in this genome)
(1) 5-Phospho-alpha-D-ribose 1-diphosphate + L-Glutamine => 5-Phosphoribosylamine. 5-Phosphoribosylamine + Diphosphate + L-Glutamate <=> L-Glutamine + 5-Phospho-alpha-D-ribose 1-diphosphate + H2O (R01072, EC 2.4.2.14). Catalysed by amidophosphoribosyltransferase: WS51_03255.
(2) 5-Phosphoribosylamine => 5'-Phosphoribosylglycinamide. ATP + 5-Phosphoribosylamine + Glycine <=> ADP + Orthophosphate + 5'-Phosphoribosylglycinamide (R04144, EC 6.3.4.13). Catalysed by phosphoribosylamine---glycine ligase: WS51_21860.
(3) 5'-Phosphoribosylglycinamide => 5'-Phosphoribosyl-N-formylglycinamide. 10-Formyltetrahydrofolate + 5'-Phosphoribosylglycinamide <=> Tetrahydrofolate + 5'-Phosphoribosyl-N-formylglycinamide (R04325, EC 2.1.2.2). Catalysed by phosphoribosylglycinamide formyltransferase 1: WS51_22995. Alternatively: Formate + ATP + 5'-Phosphoribosylglycinamide <=> ADP + Orthophosphate + 5'-Phosphoribosyl-N-formylglycinamide (R06974, EC 6.3.1.21). Catalysed by phosphoribosylglycinamide formyltransferase 2: WS51_21985.
(4) 5'-Phosphoribosyl-N-formylglycinamide => 2-(Formamido)-N1-(5'-phosphoribosyl)acetamidine. ATP + 5'-Phosphoribosyl-N-formylglycinamide + L-Glutamine + H2O <=> ADP + Orthophosphate + 2-(Formamido)-N1-(5'-phosphoribosyl)acetamidine + L-Glutamate (R04463, EC 6.3.5.3). Catalysed by phosphoribosylformylglycinamidine synthase: WS51_19955.
(5) 2-(Formamido)-N1-(5'-phosphoribosyl)acetamidine => Aminoimidazole ribotide. ATP + 2-(Formamido)-N1-(5'-phosphoribosyl)acetamidine <=> ADP + Orthophosphate + Aminoimidazole ribotide (R04208, EC 6.3.3.1). Catalysed by phosphoribosylformylglycinamidine cyclo-ligase: WS51_14095.
(6) Aminoimidazole ribotide => 5-Carboxyamino-1-(5-phospho-D-ribosyl)imidazole. ATP + Aminoimidazole ribotide + HCO3- <=> ADP + Orthophosphate + 5-Carboxyamino-1-(5-phospho-D-ribosyl)imidazole (R07404, EC 6.3.4.18). Catalysed by 5-(carboxyamino)imidazole ribonucleotide synthase: WS51_23540.
(7) 5-Carboxyamino-1-(5-phospho-D-ribosyl)imidazole <=> 1-(5-Phospho-D-ribosyl)-5-amino-4-imidazolecarboxylate (R07405, EC 5.4.99.18). Catalysed by 5-(carboxyamino)imidazole ribonucleotide mutase: WS51_23545.
(8) 1-(5-Phospho-D-ribosyl)-5-amino-4-imidazolecarboxylate <=> 1-(5'-Phosphoribosyl)-5-amino-4-(N-succinocarboxamide)-imidazole. ATP + 1-(5-Phospho-D-ribosyl)-5-amino-4-imidazolecarboxylate + L-Aspartate <=> ADP + Orthophosphate + 1-(5'-Phosphoribosyl)-5-amino-4-(N-succinocarboxamide)-imidazole (R04591, EC 6.3.2.6). Catalysed by phosphoribosylaminoimidazole-succinocarboxamide synthase: WS51_23550.
(9) 1-(5'-Phosphoribosyl)-5-amino-4-(N-succinocarboxamide)-imidazole <=> 1-(5'-Phosphoribosyl)-5-amino-4-imidazolecarboxamide. 1-(5'-Phosphoribosyl)-5-amino-4-(N-succinocarboxamide)-imidazole <=> Fumarate + 1-(5'-Phosphoribosyl)-5-amino-4-imidazolecarboxamide (R04559, EC 4.3.2.2). Catalysed by adenylosuccinate lyase: WS51_13655.
(10) 1-(5'-Phosphoribosyl)-5-amino-4-imidazolecarboxamide => 1-(5'-Phosphoribosyl)-5-formamido-4-imidazolecarboxamide. 10-Formyltetrahydrofolate + 1-(5'-Phosphoribosyl)-5-amino-4-imidazolecarboxamide <=> Tetrahydrofolate + 1-(5'-Phosphoribosyl)-5-formamido-4-imidazolecarboxamide (R04560, EC 2.1.2.3). Catalysed by phosphoribosylaminoimidazolecarboxamide formyltransferase / IMP cyclohydrolase: purH (WS51_13780).
(11) 1-(5'-Phosphoribosyl)-5-formamido-4-imidazolecarboxamide <=> IMP. IMP + H2O <=> 1-(5'-Phosphoribosyl)-5-formamido-4-imidazolecarboxamide (R01127, EC 3.5.4.10). Catalysed by phosphoribosylaminoimidazolecarboxamide formyltransferase / IMP cyclohydrolase: purH.

## Adenine ribonucleotide degradation, AMP => Urate (module M00958, complete in this genome)
(1) AMP => IMP. Reaction R00181. No gene is listed for this step.
(2) IMP => Inosine. IMP + H2O <=> Inosine + Orthophosphate (R01126, EC 3.1.3.5). Catalysed by 5'/3'-nucleotidase: WS51_00725, WS51_19515.
(3) From the substrate of step 1: AMP => Adenosine. AMP + H2O <=> Adenosine + Orthophosphate (R00183, EC 3.1.3.5). Catalysed by 5'/3'-nucleotidase: WS51_00725, WS51_19515.
(4) Adenosine => Inosine. Adenosine + H2O <=> Inosine + Ammonia (R01560, EC 3.5.4.4). Catalysed by purine-nucleoside/S-methyl-5'-thioadenosine phosphorylase / adenosine deaminase: WS51_19360.
(5) Inosine <=> Hypoxanthine. Inosine + Orthophosphate <=> Hypoxanthine + alpha-D-Ribose 1-phosphate (R01863, EC 2.4.2.1). Catalysed by purine-nucleoside/S-methyl-5'-thioadenosine phosphorylase / adenosine deaminase: WS51_19360; purine/pyrimidine-nucleoside phosphorylase: WS51_06210.
(6) Hypoxanthine => Xanthine. Hypoxanthine + NAD+ + H2O <=> Xanthine + NADH + H+ (R01768, EC 1.17.1.4). Catalysed by xanthine dehydrogenase YagR molybdenum-binding subunit: WS51_25085; xanthine dehydrogenase YagS FAD-binding subunit: WS51_25090; xanthine dehydrogenase small subunit: WS51_14435; xanthine dehydrogenase large subunit: WS51_14440; xanthine dehydrogenase YagT iron-sulfur-binding subunit: WS51_25095.
(7) Xanthine => Urate. Xanthine + NAD+ + H2O <=> Urate + NADH + H+ (R02103, EC 1.17.1.4). Catalysed by xanthine dehydrogenase YagR molybdenum-binding subunit: WS51_25085; xanthine dehydrogenase YagS FAD-binding subunit: WS51_25090; xanthine dehydrogenase small subunit: WS51_14435; xanthine dehydrogenase large subunit: WS51_14440; xanthine dehydrogenase YagT iron-sulfur-binding subunit: WS51_25095.

## Guanine ribonucleotide biosynthesis, IMP => GDP,GTP (module M00050, complete in this genome)
(1) IMP => Xanthosine 5'-phosphate. IMP + NAD+ + H2O <=> Xanthosine 5'-phosphate + NADH + H+ (R01130, EC 1.1.1.205). Catalysed by IMP dehydrogenase: WS51_20295.
(2) Xanthosine 5'-phosphate => GMP. ATP + Xanthosine 5'-phosphate + Ammonia <=> AMP + Diphosphate + GMP (R01230, EC 6.3.5.2). Catalysed by GMP synthase (glutamine-hydrolysing): WS51_11190, guaA (WS51_20285). Alternatively: ATP + Xanthosine 5'-phosphate + L-Glutamine + H2O <=> AMP + Diphosphate + GMP + L-Glutamate (R01231, EC 6.3.5.2). Catalysed by GMP synthase (glutamine-hydrolysing): WS51_11190, guaA.
(3) GMP <=> GDP. ATP + GMP <=> ADP + GDP (R00332, EC 2.7.4.8). Catalysed by guanylate kinase: WS51_15210.
(4) GDP <=> GTP. ATP + GDP <=> ADP + GTP (R00330, EC 2.7.4.6). Catalysed by nucleoside-diphosphate kinase: WS51_19475.

## Adenine ribonucleotide biosynthesis, IMP => ADP,ATP (module M00049, complete in this genome)
(1) IMP => N6-(1,2-Dicarboxyethyl)-AMP. GTP + IMP + L-Aspartate <=> GDP + Orthophosphate + N6-(1,2-Dicarboxyethyl)-AMP (R01135, EC 6.3.4.4). Catalysed by adenylosuccinate synthase: WS51_19405, WS51_29800.
(2) N6-(1,2-Dicarboxyethyl)-AMP => AMP. N6-(1,2-Dicarboxyethyl)-AMP <=> Fumarate + AMP (R01083, EC 4.3.2.2). Catalysed by adenylosuccinate lyase: WS51_13655.
(3) AMP <=> ADP. ATP + AMP <=> 2 ADP (R00127, EC 2.7.4.3). Catalysed by adenylate kinase: WS51_23180.
(4) ADP <=> ATP. ATP + NDP <=> ADP + Nucleoside triphosphate (R00331, EC 2.7.4.6). Catalysed by nucleoside-diphosphate kinase: WS51_19475.

## Deoxyribonucleotide biosynthesis, ADP/GDP/CDP/UDP => dATP/dGTP/dCTP/dUTP (module M00053, complete in this genome)
(1) ADP => dADP. dADP + Thioredoxin disulfide + H2O <=> Thioredoxin + ADP (R02017, EC 1.17.4.1). Catalysed by ribonucleoside-diphosphate reductase alpha chain: WS51_13335, WS51_27830; ribonucleoside-diphosphate reductase beta chain: WS51_13340.
(2) dADP <=> dATP. ATP + dADP <=> ADP + dATP (R01137, EC 2.7.4.6). Catalysed by nucleoside-diphosphate kinase: WS51_19475.
(3) New starting compound: GDP => dGDP. dGDP + Thioredoxin disulfide + H2O <=> GDP + Thioredoxin (R02019, EC 1.17.4.1). Catalysed by ribonucleoside-diphosphate reductase alpha chain: WS51_13335, WS51_27830; ribonucleoside-diphosphate reductase beta chain: WS51_13340.
(4) dGDP <=> dGTP. ATP + dGDP <=> ADP + dGTP (R01857, EC 2.7.4.6). Catalysed by nucleoside-diphosphate kinase: WS51_19475.
(5) New starting compound: CDP => dCDP. dCDP + Thioredoxin disulfide + H2O <=> Thioredoxin + CDP (R02024, EC 1.17.4.1). Catalysed by ribonucleoside-diphosphate reductase alpha chain: WS51_13335, WS51_27830; ribonucleoside-diphosphate reductase beta chain: WS51_13340.
(6) dCDP => dCTP. ATP + dCDP <=> ADP + dCTP (R02326, EC 2.7.4.6). Catalysed by nucleoside-diphosphate kinase: WS51_19475.
(7) New starting compound: UDP => dUDP. dUDP + Thioredoxin disulfide + H2O <=> Thioredoxin + UDP (R02018, EC 1.17.4.1). Catalysed by ribonucleoside-diphosphate reductase alpha chain: WS51_13335, WS51_27830; ribonucleoside-diphosphate reductase beta chain: WS51_13340.
(8) dUDP => dUTP. ATP + dUDP <=> ADP + dUTP (R02331, EC 2.7.4.6). Catalysed by nucleoside-diphosphate kinase: WS51_19475.

## Guanine ribonucleotide degradation, GMP => Urate (module M00959, complete in this genome)
(1) GMP => Guanosine. GMP + H2O <=> Guanosine + Orthophosphate (R01227, EC 3.1.3.5). Catalysed by 5'/3'-nucleotidase: WS51_00725, WS51_19515.
(2) Guanosine <=> Guanine. Guanosine + Orthophosphate <=> Guanine + alpha-D-Ribose 1-phosphate (R02147, EC 2.4.2.1). Catalysed by purine-nucleoside/S-methyl-5'-thioadenosine phosphorylase / adenosine deaminase: WS51_19360; purine/pyrimidine-nucleoside phosphorylase: WS51_06210.
(3) Guanine => Xanthine. Guanine + H2O <=> Xanthine + Ammonia (R01676, EC 3.5.4.3). Catalysed by guanine deaminase: WS51_15335.
(4) Xanthine => Urate. Reaction R02103 (WS51_25085, WS51_25090, WS51_14435, WS51_14440, WS51_25095), as in step 7 of module M00958.

## Purine degradation, xanthine => urea (module M00546, partly present)
(1) Xanthine => Urate. Reaction R02103 (WS51_25085, WS51_25090, WS51_14435, WS51_14440, WS51_25095), as in step 7 of module M00958.
(2) Urate => 5-Hydroxyisourate. Reaction R02106 or R09514. No gene is listed for this step.
(3) 5-Hydroxyisourate => 5-Hydroxy-2-oxo-4-ureido-2,5-dihydro-1H-imidazole-5-carboxylate. 5-Hydroxyisourate + H2O <=> 5-Hydroxy-2-oxo-4-ureido-2,5-dihydro-1H-imidazole-5-carboxylate (R06601, EC 3.5.2.17). Catalysed by 5-hydroxyisourate hydrolase: WS51_20185.
(4) 5-Hydroxy-2-oxo-4-ureido-2,5-dihydro-1H-imidazole-5-carboxylate => (S)-Allantoin. 5-Hydroxy-2-oxo-4-ureido-2,5-dihydro-1H-imidazole-5-carboxylate <=> (S)-Allantoin + CO2 (R06604, EC 4.1.1.97). Catalysed by 2-oxo-4-hydroxy-4-carboxy-5-ureidoimidazoline decarboxylase: WS51_20210.
(5) (S)-Allantoin <=> Allantoate. (S)-Allantoin + H2O <=> Allantoate (R02425, EC 3.5.2.5). Catalysed by allantoinase: WS51_20215.
(6) Allantoate <=> Urea. Allantoate + H2O <=> (S)-Ureidoglycolate + Urea (R02422, EC 3.5.3.4). Catalysed by allantoicase: WS51_13560, WS51_20205.

## Further reactions
  D-Ribose 5-phosphate => 5-Phospho-alpha-D-ribose 1-diphosphate. ATP + D-Ribose 5-phosphate <=> AMP + 5-Phospho-alpha-D-ribose 1-diphosphate (R01049, EC 2.7.6.1). Catalysed by ribose-phosphate pyrophosphokinase: WS51_24370, WS51_27585.
  1-(5'-Phosphoribosyl)-5-amino-4-imidazolecarboxamide <=> 5-Amino-4-imidazolecarboxyamide. 1-(5'-Phosphoribosyl)-5-amino-4-imidazolecarboxamide + Diphosphate <=> 5-Amino-4-imidazolecarboxyamide + 5-Phospho-alpha-D-ribose 1-diphosphate (R04378, EC 2.4.2.7). Catalysed by adenine phosphoribosyltransferase: WS51_24275.
  AMP => Adenine. AMP + H2O <=> Adenine + D-Ribose 5-phosphate (R00182, EC 3.2.2.4). Catalysed by AMP nucleosidase: WS51_02780.
  Adenine => Hypoxanthine. Adenine + H2O <=> Hypoxanthine + Ammonia (R01244, EC 3.5.4.2). Catalysed by adenine deaminase: WS51_15345.
  Hypoxanthine => IMP. IMP + Diphosphate <=> Hypoxanthine + 5-Phospho-alpha-D-ribose 1-diphosphate (R01132, EC 2.4.2.8). Catalysed by hypoxanthine phosphoribosyltransferase: WS51_13310.
  dAMP <=> dADP. ATP + dAMP <=> ADP + dADP (R01547, EC 2.7.4.3). Catalysed by adenylate kinase: WS51_23180.
  dAMP <=> Deoxyadenosine. dAMP + H2O <=> Deoxyadenosine + Orthophosphate (R02088, EC 3.1.3.5). Catalysed by 5'/3'-nucleotidase: WS51_00725, WS51_19515.
  AMP <=> Adenine. AMP + Diphosphate <=> Adenine + 5-Phospho-alpha-D-ribose 1-diphosphate (R00190, EC 2.4.2.7). Catalysed by adenine phosphoribosyltransferase: WS51_24275.
  Adenosine <=> AMP. ATP + Adenosine <=> ADP + AMP (R00185, EC 2.7.1.20). Catalysed by adenosine kinase: WS51_13355.
  Adenosine <=> Adenine. Adenosine + Orthophosphate <=> Adenine + alpha-D-Ribose 1-phosphate (R01561, EC 2.4.2.1). Catalysed by purine-nucleoside/S-methyl-5'-thioadenosine phosphorylase / adenosine deaminase: WS51_19360; purine/pyrimidine-nucleoside phosphorylase: WS51_06210.
  Xanthine => Xanthosine 5'-phosphate. Xanthosine 5'-phosphate + Diphosphate <=> Xanthine + 5-Phospho-alpha-D-ribose 1-diphosphate (R02142, EC 2.4.2.8). Catalysed by hypoxanthine phosphoribosyltransferase: WS51_13310.
  Xanthosine 5'-phosphate => Xanthosine. Xanthosine 5'-phosphate + H2O <=> Xanthosine + Orthophosphate (R02719, EC 3.1.3.5). Catalysed by 5'/3'-nucleotidase: WS51_00725, WS51_19515.
  Xanthosine <=> Xanthine. Xanthosine + Orthophosphate <=> Xanthine + alpha-D-Ribose 1-phosphate (R02297, EC 2.4.2.1). Catalysed by purine/pyrimidine-nucleoside phosphorylase: WS51_06210.
  (S)-Allantoin <=> (R)(-)-Allantoin (R03925, EC 5.1.99.3). Catalysed by allantoin racemase: WS51_20220.
  (S)-Ureidoglycine => (S)-Ureidoglycolate. (S)-Ureidoglycine + H2O <=> (S)-Ureidoglycolate + Ammonia (R05554, EC 3.5.3.26). Catalysed by (S)-ureidoglycine aminohydrolase: WS51_09930.
  (S)-Ureidoglycolate <=> Urea + Glyoxylate. (S)-Ureidoglycolate <=> Glyoxylate + Urea (R00776, EC 4.3.2.3). Catalysed by ureidoglycolate lyase: WS51_13565, WS51_20200.
  Urea => HCO3- + Ammonia. Urea + 2 H2O <=> HCO3- + 2 Ammonia (R13420, EC 3.5.1.5). Catalysed by urease subunit alpha: ureC (WS51_14785); urease subunit beta: ureB (WS51_14790); urease subunit gamma: ureA (WS51_14795).
  P1,P4-Bis(5'-adenosyl)tetraphosphate => ADP. P1,P4-Bis(5'-adenosyl)tetraphosphate + H2O <=> 2 ADP (R00125, EC 3.6.1.41). Catalysed by bis(5'-nucleosyl)-tetraphosphatase (symmetrical): WS51_14610.
  3',5'-Cyclic AMP => AMP. 3',5'-Cyclic AMP + H2O <=> AMP (R00191, EC 3.1.4.53). Catalysed by 3',5'-cyclic-AMP phosphodiesterase: WS51_16525.
  Guanine => GMP. GMP + Diphosphate <=> Guanine + 5-Phospho-alpha-D-ribose 1-diphosphate (R01229, EC 2.4.2.8). Catalysed by hypoxanthine phosphoribosyltransferase: WS51_13310.
  dGTP => dGMP. dGTP + H2O <=> dGMP + Diphosphate (R01855, EC 3.6.1.-). Catalysed by XTP/dITP diphosphohydrolase: WS51_15195.
  dGMP <=> Deoxyguanosine. dGMP + H2O <=> Deoxyguanosine + Orthophosphate (R01968, EC 3.1.3.5). Catalysed by 5'/3'-nucleotidase: WS51_00725, WS51_19515.
  dGMP <=> dGDP. ATP + dGMP <=> ADP + dGDP (R02090, EC 2.7.4.8). Catalysed by guanylate kinase: WS51_15210.
  N6-Succino-2-amino-2'-deoxyadenylate => dZMP. N6-Succino-2-amino-2'-deoxyadenylate <=> dZMP + Fumarate (R12851, EC 4.3.2.2). Catalysed by adenylosuccinate lyase: WS51_13655.
  dZMP => dZDP. dZMP + ATP <=> dZDP + ADP (R12852, EC 2.7.4.8). Catalysed by guanylate kinase: WS51_15210.
  dZDP => dZTP. dZDP + ATP <=> dZTP + ADP (R12853, EC 2.7.4.6). Catalysed by nucleoside-diphosphate kinase: WS51_19475.
  dGTP => Deoxyguanosine. dGTP + H2O <=> Deoxyguanosine + Triphosphate (R01856, EC 3.1.5.1). Catalysed by dGTPase: WS51_12410.
  GTP => Guanosine 3'-diphosphate 5'-triphosphate. ATP + GTP <=> AMP + Guanosine 3'-diphosphate 5'-triphosphate (R00429, EC 2.7.6.5). Catalysed by GTP pyrophosphokinase: WS51_17615; GTP diphosphokinase / guanosine-3',5'-bis(diphosphate) 3'-diphosphatase: WS51_15220, WS51_29850.
  Guanosine 3'-diphosphate 5'-triphosphate <=> Guanosine 3',5'-bis(diphosphate). Guanosine 3'-diphosphate 5'-triphosphate + H2O <=> Guanosine 3',5'-bis(diphosphate) + Orthophosphate (R03409, EC 3.6.1.11, 3.6.1.40). Catalysed by exopolyphosphatase / guanosine-5'-triphosphate,3'-diphosphate pyrophosphatase: WS51_16880.
  Guanosine 3',5'-bis(diphosphate) <=> GDP. Guanosine 3',5'-bis(diphosphate) + H2O <=> GDP + Diphosphate (R00336, EC 3.1.7.2). Catalysed by GTP diphosphokinase / guanosine-3',5'-bis(diphosphate) 3'-diphosphatase: WS51_15220, WS51_29850.
  IDP <=> ITP. ATP + IDP <=> ADP + ITP (R00722, EC 2.7.4.6). Catalysed by nucleoside-diphosphate kinase: WS51_19475.
  ITP => IMP. ITP + H2O <=> IMP + Diphosphate (R00720, EC 3.6.1.66). Catalysed by XTP/dITP diphosphohydrolase: WS51_15195.
  ADP-ribose => D-Ribose 5-phosphate. ADP-ribose + H2O <=> AMP + D-Ribose 5-phosphate (R01054, EC 3.6.1.13, 3.6.1.-). Catalysed by ADP-ribose diphosphatase: WS51_21550.
  alpha-D-Ribose 1-phosphate <=> D-Ribose 5-phosphate (R01057, EC 5.4.2.2). Catalysed by phosphomannomutase / phosphoglucomutase: WS51_14745.
  XTP => Xanthosine 5'-phosphate. XTP + H2O <=> Xanthosine 5'-phosphate + Diphosphate (R02720, EC 3.6.1.66). Catalysed by XTP/dITP diphosphohydrolase: WS51_15195.
  dIDP <=> dITP. ATP + dIDP <=> ADP + dITP (R03530, EC 2.7.4.6). Catalysed by nucleoside-diphosphate kinase: WS51_19475.
  dITP => 2'-Deoxyinosine 5'-phosphate. dITP + H2O <=> 2'-Deoxyinosine 5'-phosphate + Diphosphate (R03531, EC 3.6.1.66). Catalysed by XTP/dITP diphosphohydrolase: WS51_15195.
  2',3'-Cyclic AMP => 3'-AMP. 2',3'-Cyclic AMP + H2O <=> 3'-AMP (R03537, EC 3.1.4.16). Catalysed by 2',3'-cyclic-nucleotide 2'-phosphodiesterase / 3'-nucleotidase: WS51_24850.
  3'-AMP => Adenosine. 3'-AMP + H2O <=> Adenosine + Orthophosphate (R01562, EC 3.1.3.6). Catalysed by 2',3'-cyclic-nucleotide 2'-phosphodiesterase / 3'-nucleotidase: WS51_24850; 5'/3'-nucleotidase: WS51_00725, WS51_19515.
  2',3'-Cyclic GMP => Guanosine 3'-phosphate. 2',3'-Cyclic GMP + H2O <=> Guanosine 3'-phosphate (R05135, EC 3.1.4.16). Catalysed by 2',3'-cyclic-nucleotide 2'-phosphodiesterase / 3'-nucleotidase: WS51_24850.
  Guanosine 3'-phosphate => Guanosine. Guanosine 3'-phosphate + H2O <=> Guanosine + Orthophosphate (R02148, EC 3.1.3.6). Catalysed by 2',3'-cyclic-nucleotide 2'-phosphodiesterase / 3'-nucleotidase: WS51_24850; 5'/3'-nucleotidase: WS51_00725, WS51_19515.
  Sulfate => Adenylyl sulfate. ATP + Sulfate <=> Diphosphate + Adenylyl sulfate (R00529, EC 2.7.7.4). Catalysed by sulfate adenylyltransferase subunit 1: WS51_22625; sulfate adenylyltransferase subunit 2: WS51_22630.
  Adenylyl sulfate => 3'-Phosphoadenylyl sulfate. ATP + Adenylyl sulfate <=> ADP + 3'-Phosphoadenylyl sulfate (R00509, EC 2.7.1.25). Catalysed by adenylylsulfate kinase: WS51_21180.

## Modules complete in this genome
  De novo purine biosynthesis, PRPP + glutamine => IMP (M00048)
  Adenine ribonucleotide biosynthesis, IMP => ADP,ATP (M00049)
  Guanine ribonucleotide biosynthesis, IMP => GDP,GTP (M00050)
  Deoxyribonucleotide biosynthesis, ADP/GDP/CDP/UDP => dATP/dGTP/dCTP/dUTP (M00053)
  PRPP biosynthesis, ribose-5P => PRPP (M00005)
  Guanine ribonucleotide degradation, GMP => Urate (M00959)
  Adenine ribonucleotide degradation, AMP => Urate (M00958)
